Pathway: mTOR signaling pathway - Acinonyx jubatus (cheetah)
KEGG pathway aju04150
Organism: Acinonyx jubatus (cheetah) (Eukaryotes > Animals > Mammals > Carnivora)
The steps and any description are KEGG's general ones. This genome's genes are matched to them by orthology.
Class: Environmental Information Processing > Signal transduction

The mammalian (mechanistic) target of rapamycin (mTOR) is a highly conserved serine/threonine protein kinase, which exists in two complexes termed mTOR complex 1 (mTORC1) and 2 (mTORC2). mTORC1 contains mTOR, Raptor, PRAS40, Deptor, mLST8, Tel2 and Tti1. mTORC1 is activated by the presence of growth factors, amino acids, energy status, stress and oxygen levels to regulate several biological processes, including lipid metabolism, autophagy, protein synthesis and ribosome biogenesis. On the other hand, mTORC2, which consists of mTOR, mSin1, Rictor, Protor, Deptor, mLST8, Tel2 and Tti1, responds to growth factors and controls cytoskeletal organization, metabolism and survival.

Interactions and regulation (reference wiring, genes placed by orthology):
  Key: -> activation, -| inhibition, => induced expression, =| repressed expression, --- binding, -+- dissociation, ..> indirect effect, -/- lost interaction, ... state change.
  L-Leucine -| SESN2
  SESN2 -| MIOS group (MIOS, SEH1L, WDR24, WDR59, SEC13)
  MIOS group -| DEPDC5/NPRL2/NPRL3
  DEPDC5/NPRL2/NPRL3 -| RRAGA/RRAGB
  RRAGA/RRAGB --- RRAGD/RRAGC
  L-Arginine -| CASTOR1
  CASTOR1 -| MIOS group
  CASTOR1 --- CASTOR2
  SLC7A5 --- SLC3A2
  AMP -> PRKAA1/PRKAA2
  PRKAA1/PRKAA2 -> the complex of TSC1/TSC2 + TBC1D7 (phosphorylation)
  PRKAA1/PRKAA2 -| MTOR (phosphorylation)
  the complex of TSC1/TSC2 + TBC1D7 -| RHEB
  RHEB -> MTOR
  MTOR --- MLST8; TELO2; RPTOR; TTI1
  MTOR -> CLIP1; GRB10; LPIN3/LPIN1/LPIN2; RPS6KB2/RPS6KB1 (phosphorylation)
  MTOR -| ULK1/ULK2; EIF4EBP1 (phosphorylation)
  TELO2 --- TTI1
  EIF4EBP1 -| EIF4E/EIF4E1B/EIF4E2
  RPS6KB2/RPS6KB1 -> EIF4B; RPS6/113600829 [RP-S6e] (phosphorylation)
  the complex of STK11 + STRADA/STRADB + CAB39/CAB39L -> PRKAA1/PRKAA2 (phosphorylation)
  SLC38A9 -> LAMTOR1 group (LAMTOR1, LAMTOR2, LAMTOR3, LAMTOR4, LAMTOR5, 106974541 [LAMTOR3], 113602725 [LAMTOR3])
  LAMTOR1 group -> the complex of RRAGA/RRAGB + RRAGD/RRAGC
  the complex of RRAGA/RRAGB + RRAGD/RRAGC -> MTOR
  ATP6V1A group (ATP6V1A, ATP6V1B1, ATP6V1B2, ATP6V1C1, ATP6V1C2, ATP6V1D, ATP6V1E1, ATP6V1E2, ATP6V1F, ATP6V1G3, ATP6V1G1, ATP6V1G2, ATP6V1H, 106976229 [ATPeV1F]) -> LAMTOR1 group
  FNIP1/FNIP2 --- FLCN
  the complex of FLCN + FNIP1/FNIP2 -> the complex of RRAGA/RRAGB + RRAGD/RRAGC
  SKP2 -| RRAGA/RRAGB (ubiquitination)
  RNF152 -| RRAGA/RRAGB (ubiquitination)
  WNT1 group (WNT1, WNT2B, WNT2, WNT3A, WNT3, WNT4, WNT5B, WNT5A, WNT6, WNT7A, WNT7B, WNT8B, WNT8A, WNT9A, WNT9B, WNT10B, WNT10A, WNT11, WNT16) -> the complex of FZD7 group (FZD7, FZD1, FZD2, FZD3, FZD4, FZD5, FZD8, FZD6, FZD9, FZD10) + LRP6/LRP5
  the complex of FZD7 group + LRP6/LRP5 -> DVL2/DVL3/DVL1
  DVL2/DVL3/DVL1 -| GSK3B
  GSK3B -> the complex of TSC1/TSC2 + TBC1D7 (phosphorylation)
  TNF -> TNFRSF1A
  TNFRSF1A -> IKBKB
  IKBKB -| the complex of TSC1/TSC2 + TBC1D7 (phosphorylation)
  FZD7 group --- LRP6/LRP5
  DDIT4 -> the complex of TSC1/TSC2 + TBC1D7
  DEPTOR -| MTOR
  PTEN -| Phosphatidylinositol-3,4,5-trisphosphate (phosphorylation)
  Phosphatidylinositol-3,4,5-trisphosphate -> PDPK1
  PDPK1 -> AKT3/AKT2/AKT1 (phosphorylation)
  AKT3/AKT2/AKT1 -> CHUK
  AKT3/AKT2/AKT1 -| AKT1S1; the complex of TSC1/TSC2 + TBC1D7 (phosphorylation)
  AKT1S1 -| RPTOR; MTOR
  CHUK -> MTOR (phosphorylation)
  MTOR --- RICTOR
  MTOR -> RHOA; PRKCA/PRKCB/PRKCG; SGK1 (phosphorylation)
  RICTOR --- MAPKAP1; PRR5/PRR5L
  IGF1/INS -> IGF1R/INSR
  IGF1R/INSR -> GRB2; IRS1
  GRB2 -> SOS1/SOS2
  SOS1/SOS2 -> HRAS/KRAS/NRAS
  HRAS/KRAS/NRAS -> BRAF/RAF1
  BRAF/RAF1 -> MAP2K1/MAP2K2 (phosphorylation)
  MAP2K1/MAP2K2 -> MAPK3/MAPK1 (phosphorylation)
  MAPK3/MAPK1 -> RPS6KA1 group (RPS6KA1, RPS6KA2, RPS6KA6, RPS6KA3) (phosphorylation)
  MAPK3/MAPK1 -| the complex of TSC1/TSC2 + TBC1D7 (phosphorylation)
  RPS6KA1 group -| the complex of TSC1/TSC2 + TBC1D7 (phosphorylation)
  IRS1 -> PIK3CA group (PIK3CA, PIK3CB, PIK3CD, PIK3R2, PIK3R3, PIK3R1) (phosphorylation)
  PIK3CA group -> Phosphatidylinositol-3,4,5-trisphosphate
  PIK3CA group -> MTOR (phosphorylation)
  GRB10 -| IGF1R/INSR
  RPS6KB2/RPS6KB1 -| IRS1 (phosphorylation)

Genes:
  WNT5B (106965408): wingless-type MMTV integration site family, member 5 [K00444]
  MAPKAP1 (106965412): target of rapamycin complex 2 subunit MAPKAP1 isoform X3 [K20410]
  ATP6V1E1 (106965419): V-type H+-transporting ATPase subunit E [K02150]
  TNFRSF1A (106965450): tumor necrosis factor receptor superfamily member 1A [K03158]
  LRP6 (106965642): low-density lipoprotein receptor-related protein 6 isoform X1 [K03068]
  CHUK (106966935): inhibitor of nuclear factor kappa-B kinase subunit alpha isoform X1 [K04467; EC 2.7.11.10]
  WNT8B (106966936): wingless-type MMTV integration site family, member 8 [K00714]
  WNT5A (106967018): wingless-type MMTV integration site family, member 5 [K00444]
  FZD5 (106967100): frizzled-5 [K02375]
  DDIT4 (106967205): DNA-damage-inducible transcript 4 [K08270]
  PRR5 (106967309): proline-rich protein 5 isoform X4 [K20411]
  EIF4E (106967332): translation initiation factor 4E [K03259]
  FNIP2 (106967454): folliculin-interacting protein 2 [K20401]
  CLIP1 (106967600): CAP-Gly domain-containing linker protein 1 [K10421]
  ATP6V1B1 (106967713): V-type proton ATPase subunit B, kidney isoform [K02147]
  FZD4 (106967740): frizzled-4 [K02354]
  GRB10 (106968216): growth factor receptor-bound protein 10 isoform X1 [K20064]
  GSK3B (106968274): glycogen synthase kinase-3 beta isoform X2 [K03083; EC 2.7.11.26]
  WNT8A (106968544): wingless-type MMTV integration site family, member 8 [K00714]
  KRAS (106968778): GTPase KRas isoform X1 [K07827]
  PIK3R2 (106969150): phosphatidylinositol 3-kinase regulatory subunit beta [K02649]
  MAPK3 (106969232): mitogen-activated protein kinase 3 isoform X2 [K04371; EC 2.7.11.24]
  WNT1 (106969330): wingless-type MMTV integration site family, member 1 [K03209]
  WNT10B (106969331): wingless-type MMTV integration site family, member 10 [K01357]
  RHEB (106969555): Ras homolog enriched in brain [K07208]
  NRAS (106969596): GTPase NRas [K07828]
  WNT2B (106969623): wingless-type MMTV integration site family, member 2 [K00182]
  RRAGA (106969767): Ras-related GTP-binding protein A/B [K16185]
  MIOS (106970016): GATOR complex protein MIOS [K20407]
  WNT10A (106970053): wingless-type MMTV integration site family, member 10 [K01357]
  WNT6 (106970073): wingless-type MMTV integration site family, member 6 [K00445]
  BRAF (106970441): serine/threonine-protein kinase B-raf isoform X1 [K04365; EC 2.7.11.1]
  PRKCB (106970449): protein kinase C beta type isoform X1 [K19662; EC 2.7.11.13]
  WNT16 (106970656): wingless-type MMTV integration site family, member 16 [K01558]
  WNT2 (106970665): wingless-type MMTV integration site family, member 2 [K00182]
  FNIP1 (106970690): folliculin-interacting protein 1 [K20400]
  PRKAA1 (106970910): 5'-AMP-activated protein kinase catalytic subunit alpha-1 isoform X3 [K07198; EC 2.7.11.31]
  RICTOR (106970918): rapamycin-insensitive companion of mTOR isoform X4 [K08267]
  LAMTOR1 (106970936): ragulator complex protein LAMTOR1 [K20397]
  LRP5 (106971089): low-density lipoprotein receptor-related protein 5 isoform X1 [K03068]
  RPS6KB2 (106971103): ribosomal protein S6 kinase beta-2 [K04688; EC 2.7.11.1]
  RPS6 (106971112): 40S ribosomal protein S6 [K02991]
  ATP6V1D (106971551): V-type H+-transporting ATPase subunit D [K02149]
  ATP6V1B2 (106971859): V-type proton ATPase subunit B, brain isoform [K02147]
  IGF1 (106971906): insulin-like growth factor 1 [K05459]
  LAMTOR3 (106972162): ragulator complex protein LAMTOR3 [K04370]
  IRS1 (106972296): insulin receptor substrate 1 [K16172]
  CAB39 (106972307): calcium binding protein 39 [K08272]
  SEC13 (106972376): protein SEC13 homolog isoform X1 [K14004]
  DVL2 (106972415): segment polarity protein dishevelled [K02353]
  RRAGD (106972548): Ras-related GTP-binding protein C/D [K16186]
  CAB39L (106972688): calcium binding protein 39 [K08272]
  RPS6KB1 (106972702): ribosomal protein S6 kinase beta-1 isoform X2 [K04688; EC 2.7.11.1]
  RRAGC (106973269): Ras-related GTP-binding protein C/D [K16186]
  PIK3R3 (106973297): LOW QUALITY PROTEIN: phosphatidylinositol 3-kinase regulatory subunit gamma [K02649]
  SLC7A5 (106973510): solute carrier family 7 (L-type amino acid transporter), member 5 [K13780]
  PIK3CA (106973880): phosphatidylinositol 4,5-bisphosphate 3-kinase catalytic subunit alpha isoform [K00922; EC 2.7.1.153]
  ATP6V1F (106973921): V-type H+-transporting ATPase subunit F [K02151]
  ATP6V1H (106974079): V-type H+-transporting ATPase subunit H [K02144]
  TBC1D7 (106974184): TBC1 domain family member 7 isoform X1 [K20396]
  FZD2 (106974284): frizzled-2 [K02235]
  ATP6V1G3 (106974286): V-type H+-transporting ATPase subunit G [K02152]
  LPIN3 (106974494): phosphatidate phosphatase LPIN3 isoform X1 [K15728; EC 3.1.3.4]
  TTI1 (106974504): TELO2-interacting protein 1 [K20403]
  106974541: ragulator complex protein LAMTOR3 [K04370]
  PRKAA2 (106974988): 5'-AMP-activated protein kinase catalytic subunit alpha-2 isoform X1 [K07198; EC 2.7.11.31]
  IGF1R (106975144): insulin-like growth factor 1 receptor isoform X1 [K05087; EC 2.7.10.1]
  SLC38A9 (106975250): solute carrier family 38 (sodium-coupled neutral amino acid transporter), member 9 [K14995]
  PRKCA (106975306): protein kinase C alpha type isoform X1 [K02677; EC 2.7.11.13]
  EIF4E1B (106975364): translation initiation factor 4E [K03259]
  MAP2K2 (106975474): dual specificity mitogen-activated protein kinase kinase 2 [K04369; EC 2.7.12.2]
  AKT3 (106975558): RAC-gamma serine/threonine-protein kinase isoform X2 [K04456; EC 2.7.11.1]
  EIF4E2 (106975891): translation initiation factor 4E [K03259]
  106976229: V-type H+-transporting ATPase subunit F [K02151]
  WNT11 (106976446): wingless-type MMTV integration site family, member 11 [K01384]
  SGK1 (106976864): serine/threonine-protein kinase Sgk1 isoform X2 [K13302; EC 2.7.11.1]
  PIK3R1 (106976917): phosphatidylinositol 3-kinase regulatory subunit alpha isoform X2 [K02649]
  PRR5L (106976939): proline-rich protein 5-like isoform X1 [K20411]
  RAF1 (106977129): RAF proto-oncogene serine/threonine-protein kinase isoform X1 [K04366; EC 2.7.11.1]
  ATP6V1E2 (106977229): V-type H+-transporting ATPase subunit E [K02150]
  LPIN1 (106977267): phosphatidate phosphatase LPIN1 isoform X2 [K15728; EC 3.1.3.4]
  NPRL3 (106977321): GATOR complex protein NPRL3 isoform X1 [K20406]
  CASTOR2 (106977505): cytosolic arginine sensor for mTORC1 subunit 2 isoform X1 [K23081]
  SESN2 (106977533): sestrin 2 [K20394]
  RPS6KA1 (106977560): ribosomal protein S6 kinase alpha-1 isoform X4 [K04373; EC 2.7.11.1]
  ATP6V1A (106977759): V-type proton ATPase catalytic subunit A [K02145; EC 7.1.2.2]
  LAMTOR5 (106977961): ragulator complex protein LAMTOR5 [K16344]
  STRADB (106978266): STE20-related kinase adapter protein beta [K17532]
  FZD7 (106978285): frizzled-7 [K02432]
  EIF4EBP1 (106978406): eukaryotic translation initiation factor 4E binding protein 1 [K07205]
  ATP6V1G1 (106978571): V-type H+-transporting ATPase subunit G [K02152]
  STRADA (106978688): STE20-related kinase adapter protein alpha [K08271]
  MLST8 (106978709): target of rapamycin complex subunit LST8 isoform X1 [K08266]
  PDPK1 (106978772): 3-phosphoinositide-dependent protein kinase 1 isoform X5 [K06276; EC 2.7.11.1]
  WNT7A (106978815): wingless-type MMTV integration site family, member 7 [K00572]
  SOS1 (106978987): son of sevenless [K03099]
  INSR (106979040): insulin receptor isoform X1 [K04527; EC 2.7.10.1]
  RHOA (106979239): transforming protein RhoA [K04513]
  RNF152 (106979383): E3 ubiquitin-protein ligase RNF152 [K15705; EC 2.3.2.27]
  ULK1 (106979514): serine/threonine-protein kinase ULK1 isoform X2 [K21357; EC 2.7.11.1]
  AKT2 (106979622): RAC-beta serine/threonine-protein kinase isoform X1 [K04456; EC 2.7.11.1]
  SKP2 (106979642): S-phase kinase-associated protein 2 isoform X1 [K03875]
  ATP6V1C1 (106980052): V-type H+-transporting ATPase subunit C [K02148]
  FZD6 (106980059): frizzled-6 [K02376]
  MAP2K1 (106980282): dual specificity mitogen-activated protein kinase kinase 1 isoform X2 [K04368; EC 2.7.12.2]
  FZD9 (106980711): frizzled-9 [K02842]
  PRKCG (106980855): protein kinase C gamma type isoform X1 [K19663; EC 2.7.11.13]
  PTEN (106980972): phosphatidylinositol 3,4,5-trisphosphate 3-phosphatase and dual-specificity protein phosphatase PTEN isoform X4 [K01110; EC 3.1.3.16, 3.1.3.48, 3.1.3.67]
  ULK2 (106981411): serine/threonine-protein kinase ULK2 isoform X1 [K08269; EC 2.7.11.1]
  FLCN (106981429): folliculin [K09594]
  LAMTOR2 (106981511): ragulator complex protein LAMTOR2 [K20398]
  SLC3A2 (106981745): 4F2 cell-surface antigen heavy chain [K06519]
  RPTOR (106981870): regulatory-associated protein of mTOR isoform X1 [K07204]
  TSC2 (106982748): tuberous sclerosis 2 [K07207]
  TELO2 (106982764): telomere length regulation protein [K11137]
  FZD3 (106983024): frizzled-3 isoform X2 [K02329]
  AKT1S1 (106983118): proline-rich AKT1 substrate 1 isoform X1 [K16184]
  DEPDC5 (106983296): GATOR complex protein DEPDC5 isoform X5 [K20404]
  CASTOR1 (106983320): cytosolic arginine sensor for mTORC1 subunit 1 isoform X1 [K23080]
  STK11 (106983714): serine/threonine-protein kinase STK11 isoform X1 [K07298; EC 2.7.11.1]
  DVL3 (106983787): segment polarity protein dishevelled [K02353]
  TNF (106983958): tumor necrosis factor superfamily, member 2 [K03156]
  ATP6V1G2 (106983969): V-type H+-transporting ATPase subunit G [K02152]
  PIK3CB (106984265): phosphatidylinositol 4,5-bisphosphate 3-kinase catalytic subunit beta isoform isoform X1 [K00922; EC 2.7.1.153]
  PIK3CD (106984896): phosphatidylinositol 4,5-bisphosphate 3-kinase catalytic subunit delta isoform isoform X1 [K00922; EC 2.7.1.153]
  MTOR (106984907): serine/threonine-protein kinase mTOR isoform X2 [K07203; EC 2.7.11.1]
  RPS6KA2 (106985018): ribosomal protein S6 kinase alpha-2 isoform X1 [K04373; EC 2.7.11.1]
  AKT1 (106985046): RAC-alpha serine/threonine-protein kinase [K04456; EC 2.7.11.1]
  WNT9A (106985205): wingless-type MMTV integration site family, member 9 [K01064]
  WNT3A (106985206): wingless-type MMTV integration site family, member 3 [K00312]
  RRAGB (106985283): Ras-related GTP-binding protein A/B [K16185]
  TSC1 (106985348): tuberous sclerosis 1 [K07206]
  RPS6KA6 (106985519): ribosomal protein S6 kinase alpha-6 isoform X2 [K04373; EC 2.7.11.1]
  LPIN2 (106986074): phosphatidate phosphatase LPIN2 isoform X1 [K15728; EC 3.1.3.4]
  EIF4B (106986451): translation initiation factor 4B [K03258]
  RPS6KA3 (106986817): ribosomal protein S6 kinase alpha-3 isoform X3 [K04373; EC 2.7.11.1]
  FZD10 (106986936): frizzled-10 [K02842]
  FZD1 (106987276): frizzled-1 [K02432]
  DEPTOR (106987378): DEP domain-containing mTOR-interacting protein [K20402]
  LAMTOR4 (106987440): ragulator complex protein LAMTOR4 [K20399]
  GRB2 (106987795): growth factor receptor-bound protein 2 isoform X1 [K04364]
  HRAS (106987957): GTPase HRas isoform X1 [K02833]
  WDR59 (106988719): GATOR complex protein WDR59 isoform X1 [K20409]
  DVL1 (106988759): segment polarity protein dishevelled [K02353]
  WNT9B (106988831): wingless-type MMTV integration site family, member 9 [K01064]
  WNT3 (106988834): wingless-type MMTV integration site family, member 3 [K00312]
  SOS2 (106989073): son of sevenless [K03099]
  SEH1L (106989234): nucleoporin SEH1 isoform X1 [K14299]
  ATP6V1C2 (106989243): V-type H+-transporting ATPase subunit C [K02148]
  NPRL2 (106989738): GATOR complex protein NPRL2 [K20405]
  MAPK1 (106990008): mitogen-activated protein kinase 1 [K04371; EC 2.7.11.24]
  IKBKB (106990012): inhibitor of nuclear factor kappa-B kinase subunit beta isoform X1 [K07209; EC 2.7.11.10]
  WDR24 (113594997): GATOR complex protein WDR24 [K20408]
  INS (113595531): insulin [K04526]
  WNT4 (113599491): wingless-type MMTV integration site family, member 4 [K00408]
  113600829: LOW QUALITY PROTEIN: 40S ribosomal protein S6-like [K02991]
  WNT7B (113602684): wingless-type MMTV integration site family, member 7 [K00572]
  113602725: ragulator complex protein LAMTOR3 [K04370]
  FZD8 (113603657): frizzled-8 [K02375]

Compounds on the reference map, across all species:
AMP; L-Arginine; L-Leucine; Phosphatidylinositol-3,4,5-trisphosphate

Related pathways:
  Glycerolipid metabolism; MAPK signaling pathway; Autophagy - animal; PI3K-Akt signaling pathway; AMPK signaling pathway; Regulation of actin cytoskeleton; Insulin signaling pathway
